DTTP biosynthesis in Paraurantiacibacter namhicola

Class: Pyrimidine metabolism. Proteins placed by automatic annotation (unreviewed entries).

Member: thymidylate synthase (EC 2.1.1.45). Genes: thyA (A6F65_01537, A0A1C7D8M9)
  dUMP + (6R)-5,10-methylene-5,6,7,8-tetrahydrofolate = 7,8-dihydrofolate + dTMP [RHEA:12104]
